One subsystem of AGORA2 Lachnospiraceae nov ERR2221278, a genome-scale metabolic model of Lachnospiraceae nov ERR2221278, version 2.01: 6 reactions and 13 genes.
Reactions are grouped by the subsystem they have in other AGORA2 strains.

1. L-arabinitol:NADP oxidoreductase, EC 1.1.1.21
   L-arabinitol + NADP+ ⇌ L-arabinose + H+ + NADPH  (cytoplasm)
   Genes: ERR2221278.contigs.RAST.CDS.2153 or ERR2221278.contigs.RAST.CDS.4945 or ERR2221278.contigs.RAST.CDS.4748

2. L-arabinose isomerase, EC 5.3.1.4
   L-arabinose ⇌ L-Ribulose  (cytoplasm)
   Genes: ERR2221278.contigs.RAST.CDS.2069

3. 2-dehydro-3-deoxygluconokinase, EC 2.7.1.178, 2.7.1.45
   2-Dehydro-3-deoxy-D-gluconate + ATP → 2-Dehydro-3-deoxy-D-gluconate 6-phosphate + ADP + H+  (cytoplasm)
   Genes: ERR2221278.contigs.RAST.CDS.4483 or ERR2221278.contigs.RAST.CDS.3576 or ERR2221278.contigs.RAST.CDS.4224

4. Lacaldehyde reductase (R-propane-1,2-diol forming), NADPH, EC 1.1.1.21
   H+ + (R)-lactaldehyde + NADPH ⇌ (R)-propane-1,2-diol + NADP+  (cytoplasm)
   Genes: ERR2221278.contigs.RAST.CDS.3845

5. L-ribulose-phosphate 4-epimerase, EC 5.1.3.4
   L-Ribulose 5-phosphate ⇌ D-xylulose 5-phosphate(2-)  (cytoplasm)
   Genes: ERR2221278.contigs.RAST.CDS.3694

6. Rhamnulokinase, EC 2.7.1.5
   ATP + L-xylulose ⇌ ADP + H+ + L-Xylulose 1-phosphate  (cytoplasm)
   Genes: ERR2221278.contigs.RAST.CDS.3687 or ERR2221278.contigs.RAST.CDS.1842 or ERR2221278.contigs.RAST.CDS.3822 or ERR2221278.contigs.RAST.CDS.4937

Subsystem: Pentose and glucuronate interconversions